Organism: Mus musculus
Source: Rat Genome Database disease ontology annotations
Evidence codes: ISO sequence orthology

Genes annotated directly (4):
- Atp1a3 (ATPase, Na+/K+ transporting, alpha 3 polypeptide): ISO from ClinVar PMID:18675996
- Brf1 (BRF1, RNA polymerase III transcription initiation factor 90 kDa subunit): ISO from ClinVar PMID:25561519
- Dlx3 (distal-less homeobox 3): ISO from ClinVar PMID:25741868
- Tspear (thrombospondin type laminin G domain and EAR repeats): ISO from ClinVar PMID:24033266

Further genes annotated to more specific terms (1):
- Kif4 (kinesin family member 4)

Disease: Taurodontism
Identifier: DOID:9003098
Synonyms: Bull teeth; Large pulp chambers, in the molars
Parent terms: is a Tooth Abnormalities
Child terms with annotated genes: Taurodontism, Microdontia, and Dens Invaginatus (1)
